Gluconeogenesis in Sulfurospirillum diekertiae

Class: Carbohydrate biosynthesis. Proteins placed by automatic annotation (unreviewed entries).

Member: pyruvate, water dikinase (EC 2.7.9.2). Genes: Sdiek1_1655 (A0A1Y0HL26)
  pyruvate + ATP + H2O = phosphoenolpyruvate + AMP + phosphate + 2 H(+) [RHEA:11364]
Member: glucose-6-phosphate isomerase (EC 5.3.1.9). Genes: pgi (Sdiek1_1463, A0A1Y0HKH3)
  alpha-D-glucose 6-phosphate = beta-D-fructose 6-phosphate [RHEA:11816]
Member: triose-phosphate isomerase (EC 5.3.1.1). Genes: Sdiek1_0534 (A0A1Y0HIA9)
  D-glyceraldehyde 3-phosphate = dihydroxyacetone phosphate [RHEA:18585]
Member: phosphoenolpyruvate carboxykinase (ATP) (EC 4.1.1.49). Genes: pckA (Sdiek1_0727, A0A1Y0HKP1)
  oxaloacetate + ATP = phosphoenolpyruvate + ADP + CO2 [RHEA:18617]
